A KEGG organism pathway
Organism: Jeongeupia sp. HS-3 (Prokaryotes > Bacteria > Betaproteobacteria > Jeongeupia)
Derived from the reference map by orthology, which does not show that the pathway is active here.

Reactions
  L-Asparagine => L-Aspartate. L-Asparagine + H2O <=> L-Aspartate + Ammonia (R00485, EC 3.5.1.1). Catalysed by L-asparaginase: ansB (JHS3_08960).
  3-Cyano-L-alanine => gamma-Glutamyl-beta-cyanoalanine. 3-Cyano-L-alanine + L-Glutamate <=> gamma-Glutamyl-beta-cyanoalanine + H2O (R03970, EC 2.3.2.2). Catalysed by gamma-glutamyltranspeptidase / glutathione hydrolase: JHS3_16940.
  3-Aminopropiononitrile => gamma-Glutamyl-beta-aminopropiononitrile. 3-Aminopropiononitrile + L-Glutamate <=> gamma-Glutamyl-beta-aminopropiononitrile + H2O (R03971, EC 2.3.2.2). Catalysed by gamma-glutamyltranspeptidase / glutathione hydrolase: JHS3_16940.
  Glycine <=> L-Serine. 5,10-Methylenetetrahydrofolate + Glycine + H2O <=> Tetrahydrofolate + L-Serine (R00945, EC 2.1.2.1). Catalysed by glycine hydroxymethyltransferase: glyA (JHS3_07730).

This pathway is Cyanoamino acid metabolism - Jeongeupia sp. HS-3.
KEGG pathway jes00460
Class: Metabolism > Metabolism of other amino acids
